FoF1-type ATP synthase in Sediminibacterium TEGAF015

Genome GCF_025997995.1 (Bacteroidota); 8 of 12 orthologous groups present.

- AtpA, FoF1-type ATP synthase, alpha subunit (COG0056; EC 7.1.2.2): TEGAF0_RS07715 (WP_264897473.1, 525 aa)
- AtpD, FoF1-type ATP synthase, beta subunit (COG0055; EC 7.1.2.2): TEGAF0_RS13225 (WP_264898928.1, 501 aa)
- AtpG, FoF1-type ATP synthase, gamma subunit (COG0224; EC 7.1.2.2): TEGAF0_RS06315 (WP_264900991.1, 293 aa)
- AtpH, FoF1-type ATP synthase, delta subunit (COG0712; EC 7.1.2.2): TEGAF0_RS07720 (WP_264897475.1, 187 aa)
- AtpC, FoF1-type ATP synthase, epsilon subunit (COG0355; EC 7.1.2.2): TEGAF0_RS13230 (WP_264898930.1, 83 aa)
- AtpB, FoF1-type ATP synthase, membrane subunit a (COG0356; EC 7.1.2.2): TEGAF0_RS07735 (WP_264897480.1, 360 aa)
- AtpF, FoF1-type ATP synthase, membrane subunit b or b' (COG0711; EC 7.1.2.2): TEGAF0_RS07725 (WP_264897477.1, 164 aa)
- AtpE, FoF1-type ATP synthase, membrane subunit c/Archaeal/vacuolar-type H+-ATPase, subunit K (COG0636; EC 7.1.2.2): TEGAF0_RS07730 (WP_026752689.1, 82 aa)
Not found in this genome: AtpI (COG3312), AtpZ (COG5336), Atp1 (COG5756), AtpR (COG5757)
